L-isoleucine biosynthesis in Chania multitudinisentens RB-25

Class: Amino-acid biosynthesis. Proteins placed by automatic annotation (unreviewed entries).

Sub-pathway: 2-oxobutanoate from L-threonine
Step 1 of 1: threonine ammonia-lyase (EC 4.3.1.19). Genes: ilvA (Z042_10955, W0LDQ1)
  L-threonine = 2-oxobutanoate + NH4(+) [RHEA:22108]

Sub-pathway: L-isoleucine from 2-oxobutanoate
Step 1 of 4: acetolactate synthase (EC 2.2.1.6). Genes: Z042_17420 (W0LBS0), Z042_17495 (W0LBT1), Z042_10975 (W0LCG4), Z042_17425 (W0LFX5), ilvH (Z042_17500, W0LKS8)
  2 pyruvate + H(+) = (2S)-2-acetolactate + CO2 [RHEA:25249]
Step 2 of 4: ketol-acid reductoisomerase (NADP(+)) (EC 1.1.1.86); ketol-acid reductoisomerase [NAD(P)(+)] (EC 1.1.1.383). Genes: ilvC (Z042_10940, W0LCT4)
  (2R)-2,3-dihydroxy-3-methylbutanoate + NADP(+) = (2S)-2-acetolactate + NADPH + H(+) [RHEA:22068]
  (2R,3R)-2,3-dihydroxy-3-methylpentanoate + NADP(+) = (S)-2-ethyl-2-hydroxy-3-oxobutanoate + NADPH + H(+) [RHEA:13493]
Step 3 of 4: dihydroxy-acid dehydratase (EC 4.2.1.9). Genes: ilvD (Z042_10960, W0L8M9)
  (2R)-2,3-dihydroxy-3-methylbutanoate = 3-methyl-2-oxobutanoate + H2O [RHEA:24809]
  (2R,3R)-2,3-dihydroxy-3-methylpentanoate = (S)-3-methyl-2-oxopentanoate + H2O [RHEA:27694]
Step 4 of 4: branched-chain-amino-acid transaminase (EC 2.6.1.42). Genes: ilvE (Z042_10965, W0LCU0)
  L-leucine + 2-oxoglutarate = 4-methyl-2-oxopentanoate + L-glutamate [RHEA:18321]
  L-valine + 2-oxoglutarate = 3-methyl-2-oxobutanoate + L-glutamate [RHEA:24813]
  L-isoleucine + 2-oxoglutarate = (S)-3-methyl-2-oxopentanoate + L-glutamate [RHEA:24801]
Step 4 of 4: branched-chain-amino-acid transaminase (EC 2.6.1.42). Genes: ilvE (Z042_20435, W0LHC8)
  L-valine + 2-oxoglutarate = 3-methyl-2-oxobutanoate + L-glutamate [RHEA:24813]
  L-isoleucine + 2-oxoglutarate = (S)-3-methyl-2-oxopentanoate + L-glutamate [RHEA:24801]
  L-leucine + 2-oxoglutarate = 4-methyl-2-oxopentanoate + L-glutamate [RHEA:18321]
